D-Amino acid metabolism - Halalkaliarchaeum desulfuricum
KEGG pathway hdf00470
Organism: Halalkaliarchaeum desulfuricum (Prokaryotes > Archaea > Methanobacteriota > Halalkaliarchaeum)
Derived from the reference map by orthology, which does not show that the pathway is active here.
Class: Metabolism > Metabolism of other amino acids

Reactions
D-Glutamine => D-Glutamate. D-Glutamine + H2O <=> D-Glutamate + Ammonia (R01579, EC 3.5.1.2). Catalysed by phosphoribosylformylglycinamidine synthase subunit PurQ / glutaminase: purL2 (AArcSl_3011).
LL-2,6-Diaminoheptanedioate <=> meso-2,6-Diaminoheptanedioate (R02735, EC 5.1.1.7). Catalysed by diaminopimelate epimerase: dapF (AArcSl_2158).
meso-2,6-Diaminoheptanedioate => L-Lysine. meso-2,6-Diaminoheptanedioate <=> L-Lysine + CO2 (R00451, EC 4.1.1.20). Catalysed by diaminopimelate decarboxylase: lysA (AArcSl_2159).
